L-threonine biosynthesis in Achromobacter aloeverae

Class: Amino-acid biosynthesis. Proteins placed by automatic annotation (unreviewed entries).

Sub-pathway: L-threonine from L-aspartate
Step 1 of 5: aspartate kinase (EC 2.7.2.4). Genes: C7R54_06380 (A0A4Q1HR50)
  L-aspartate + ATP = 4-phospho-L-aspartate + ADP [RHEA:23776]
Step 2 of 5: aspartate-semialdehyde dehydrogenase (EC 1.2.1.11). Genes: asd (C7R54_03855, A0A4Q1HQN9)
  L-aspartate 4-semialdehyde + phosphate + NADP(+) = 4-phospho-L-aspartate + NADPH + H(+) [RHEA:24284]
Step 4 of 5: homoserine kinase (EC 2.7.1.39). Genes: thrB (C7R54_03925, A0A4Q1HPY2)
  L-homoserine + ATP = O-phospho-L-homoserine + ADP + H(+) [RHEA:13985]

Not placed at a step:
Other members. Genes: C7R54_27015 (A0A4Q1HDJ7)
